Organism: Sulfurifustis variabilis skN76, genome GCF_002355415.1 (Gammaproteobacteria); 6 of 13 orthologous groups of one pathway present.

- PanB, Ketopantoate hydroxymethyltransferase (COG0413; EC 2.1.2.11): SVA_RS10440 (WP_096461164.1, 268 aa)
  (6R)-5,10-methylene-5,6,7,8-tetrahydrofolate + 3-methyl-2-oxobutanoate + H2O = 2-dehydropantoate + (6S)-5,6,7,8-tetrahydrofolate
- PanD, Aspartate 1-decarboxylase (COG0853; EC 4.1.1.11): SVA_RS10430 (WP_096461162.1, 126 aa)
  L-aspartate + H(+) = beta-alanine + CO2
- PanC, Pantothenate synthetase (pantoate--beta-alanine ligase, AMP-forming) (COG0414; EC 6.3.2.1): SVA_RS10435 (WP_096461163.1, 283 aa)
  (R)-pantoate + beta-alanine + ATP = (R)-pantothenate + AMP + diphosphate + H(+)
- CoaBC, Phosphopantothenoylcysteine synthetase (COG0452; EC 4.1.1.36;EC 6.3.2.5): SVA_RS12360 (WP_096461514.1, 411 aa)
  N-[(R)-4-phosphopantothenoyl]-L-cysteine + H(+) = (R)-4'-phosphopantetheine + CO2; (R)-4'-phosphopantothenate + L-cysteine + CTP = N-[(R)-4-phosphopantothenoyl]-L-cysteine + CMP + diphosphate + H(+)
- CoaD, Phosphopantetheine adenylyltransferase (COG0669; EC 2.7.7.3): SVA_RS02365 (WP_096458264.1, 159 aa)
  (R)-4'-phosphopantetheine + ATP + H(+) = 3'-dephospho-CoA + diphosphate
- CoaE, Dephospho-CoA kinase (COG0237; EC 2.7.1.24): SVA_RS03470 (WP_096458864.1, 200 aa)
  3'-dephospho-CoA + ATP = ADP + CoA + H(+)
Not found in this genome: PanE (COG1893), GadA (COG0076), aPPS (COG1701), CoaA (COG1072), PanK (COG5146), PoK (COG1829), CAB4 (COG1019)

Pathway or system: Pantothenate/CoA biosynthesis.
